One subsystem of AGORA2 Paeniclostridium sordellii JGS444, a genome-scale metabolic model of Paeniclostridium sordellii JGS444, version 2.01: 17 reactions and 3 genes.
Reactions are grouped by the subsystem they have in other AGORA2 strains.

1. acyl-CoA dehydrogenase (Isobutiryl-CoA), EC 1.3.8.1
   2 isobutyryl-CoA(4-) + O2 => 2 2-Methylprop-2-enoyl-CoA + 2 H2O  (cytoplasm)
   Genes: Paeniclostridium_sordellii_JGS444__.RAST.CDS.2987
   MetaNetX MNXR428

2. dihydroxy-acid dehydratase (2,3-dihydroxy-3-methylbutanoate), EC 4.2.1.9
   (R)-2,3-Dihydroxy-3-methylbutanoate => 3-methyl-2-oxobutanoate + H2O  (cytoplasm)
   Genes: Paeniclostridium_sordellii_JGS444__.RAST.CDS.1751
   MetaNetX MNXR68691

3. Valine Transaminase, EC 2.6.1.42, 2.6.1.6
   2-Oxoglutarate + L-valine <=> 3-methyl-2-oxobutanoate + L-glutamate  (cytoplasm)
   Genes: Paeniclostridium_sordellii_JGS444__.RAST.CDS.2342
   KEGG R01214; MetaNetX MNXR96230

4. Isoleucine Transaminase, EC 2.6.1.42
   2-Oxoglutarate + L-isoleucine <=> 3-methyl-2-oxopentanoate + L-glutamate  (cytoplasm)
   Genes: Paeniclostridium_sordellii_JGS444__.RAST.CDS.2342
   Rhea 24804; KEGG R02199; MetaNetX MNXR96228

5. 2-oxoisovalerate dehydrogenase (acylating; 3-methyl-2-oxopentanoate), EC 1.2.1.25
   3-methyl-2-oxopentanoate + CoA + NAD+ => 2-methylbutanoyl-CoA(4-) + CO2 + NADH  (cytoplasm)
   MetaNetX MNXR79602

6. (S)-2-methylbutanoyl-coa[c]:acceptor 2,3-oxidoreductase, EC 1.3.8.1, 1.3.8.7, 1.3.99.12
   2-methylbutanoyl-CoA(4-) + FAD <=> 2-methylcrotonoyl-CoA(4-) + FADH2  (cytoplasm)
   MetaNetX MNXR81481

7. (S)-2-methylbutanoyl-CoA:oxygen 2,3-oxidoreductase, EC 1.3.8.1
   2 2-methylbutanoyl-CoA(4-) + O2 => 2 2-methylcrotonoyl-CoA(4-) + 2 H2O  (cytoplasm)
   Genes: Paeniclostridium_sordellii_JGS444__.RAST.CDS.2987
   MetaNetX MNXR79601

8. Leucine Transaminase, EC 2.6.1.42, 2.6.1.6, 2.6.1.67
   2-Oxoglutarate + L-leucine <=> 4-methyl-2-oxopentanoate + L-glutamate  (cytoplasm)
   Genes: Paeniclostridium_sordellii_JGS444__.RAST.CDS.2342
   Rhea 18324; KEGG R01090; MetaNetX MNXR96229

9. 2-oxoisovalerate dehydrogenase (acylating; 4-methyl-2-oxopentaoate), EC 1.2.1.25
   4-methyl-2-oxopentanoate + CoA + NAD+ <=> CO2 + Isovaleryl-CoA + NADH  (cytoplasm)
   MetaNetX MNXR3955

10. 3-Methylbutanoyl-CoA:(acceptor) 2,3-oxidoreductase, EC 1.3.8.4
   FAD + Isovaleryl-CoA <=> 3-methylbut-2-enoyl-CoA(4-) + FADH2  (cytoplasm)
   MetaNetX MNXR81484

11. Methylcrotonyl-CoA carboxylase, EC 6.4.1.4
   3-methylbut-2-enoyl-CoA(4-) + ATP + Bicarbonate <=> trans-3-methylglutaconyl-CoA(5-) + ADP + H+ + phosphate  (cytoplasm)
   MetaNetX MNXR3438

12. (S)-3-Hydroxy-3-methylglutaryl-CoA hydro-lyase, EC 4.2.1.18
   Hydroxymethylglutaryl-CoA <=> trans-3-methylglutaconyl-CoA(5-) + H2O  (cytoplasm)
   MetaNetX MNXR3519

13. Dihydroxy-acid dehydratase (2,3-dihydroxy-3-methylpentanoate), EC 4.2.1.9
   (R)-2,3-Dihydroxy-3-methylpentanoate => 3-methyl-2-oxopentanoate + H2O  (cytoplasm)
   Genes: Paeniclostridium_sordellii_JGS444__.RAST.CDS.1751
   MetaNetX MNXR79704

14. Leucine oxidation by gut bacteria
   2 H2O + 3 L-leucine => CO2 + 2 Isocaproate + Isovalerate, 3-Methylbutanoate + 3 Ammonium  (cytoplasm)

15. 2-Methylacetyl-CoA thiolase, EC 2.3.1.16
   2-methylacetoacetyl-CoA(4-) + CoA => Acetyl-CoA + Propanoyl-CoA  (cytoplasm)
   MetaNetX MNXR342

16. 3-oxoacid CoA-transferase (Succinyl-CoA: acetoacetate), EC 2.8.3.5
   Acetoacetate + Succinyl-CoA <=> Acetoacetyl-CoA + Succinate  (cytoplasm)
   MetaNetX MNXR3946

17. Valine oxidation by gut bacteria
   4 H2O + 5 L-valine => CO2 + H+ + 6 Isobutyrate, 2-Methylpropanoate + 5 Ammonium  (cytoplasm)

Genes: Paeniclostridium_sordellii_JGS444__.RAST.CDS.2987, Paeniclostridium_sordellii_JGS444__.RAST.CDS.1751, Paeniclostridium_sordellii_JGS444__.RAST.CDS.2342

Subsystem: Valine, leucine, and isoleucine metabolism